Propanoate degradation in Nocardia terrae

Class: Organic acid metabolism. Proteins placed by automatic annotation (unreviewed entries).

Member: aconitate hydratase (EC 4.2.1.3); 2-methylisocitrate dehydratase (EC 4.2.1.99). Genes: acnA (GPX89_13650, A0A7K1UVC1)
  citrate = D-threo-isocitrate [RHEA:10336]
  (2S,3R)-3-hydroxybutane-1,2,3-tricarboxylate = 2-methyl-cis-aconitate + H2O [RHEA:17941]
Member: 2-methylisocitrate dehydratase (EC 4.2.1.99). Genes: leuC (GPX89_04375, A0A7K1UQ93)
  (2S,3R)-3-hydroxybutane-1,2,3-tricarboxylate = 2-methyl-cis-aconitate + H2O [RHEA:17941]
